Protein translocation > mitochondrion > outer mitochondrion membrane SAM insertion system > component SAM/Tob55
Trochodendron aralioides, MapMan bin assignment (PLAZA 5.0)

Identifier: 23.2.2.1
Parent bin: Protein translocation > mitochondrion > outer mitochondrion membrane SAM insertion system

Genes assigned to this bin (2):
- TAR369G0227
- TAR636G2202
